Pathway: Exopolysaccharide biosynthesis - Yersinia aldovae
KEGG pathway yal00543
Organism: Yersinia aldovae (Prokaryotes > Bacteria > Enterobacteria > Yersinia)
Projected from a reference pathway through KEGG orthologs, so not all of it need apply to this organism.
Class: Metabolism > Glycan biosynthesis and metabolism

Extracellular polysaccharides or exopolysaccharides (EPS) are diverse macromolecules synthesized by microorganisms and secreted into the surrounding environment. Major parts of biofilms for bacterial communities are formed by exopolysaccharides, such as colonic acid, alginate, Psl polysaccharide, poly-N-acetyl-glucosamine and vibrio polysaccharide. Other examples of EPSs include amylovoran and stewartan in plant-pathogenic bacteria, as well as industrially used xanthan.

[Genes]
  AT01_2291: glycosyltransferase, WecB/TagA/CpsF family protein [K02852; EC 2.4.1.180]
  AT01_2293: 4-alpha-L-fucosyltransferase glycosyl transferase group 56 family protein [K12582; EC 2.4.1.325]
  wecA (AT01_2302): undecaprenyl-phosphate alpha-N-acetylglucosaminyl 1-phosphatetransferase [K02851; EC 2.7.8.33, 2.7.8.35]
  cysE (AT01_2398): serine O-acetyltransferase [K00640; EC 2.3.1.30]
  pgaD (AT01_660): poly-beta-1,6-N-acetyl-D-glucosamine biosynthesis protein PgaD [K11937]
  pgaC (AT01_661): poly-beta-1,6 N-acetyl-D-glucosamine synthase [K11936; EC 2.4.1.-]
